MapMan bin: Protein translocation > chloroplast > thylakoid tail-anchored protein insertion system > targeting factor (GET3B/C)
Species: Solanum lycopersicum
Database: MapMan bin assignment (MapMan store resource 539)
Identifier: 23.1.8.1
Parent bin: Protein translocation > chloroplast > thylakoid tail-anchored protein insertion system

Genes assigned to this bin (2):
- LOC101267482 (ATPase GET3B)
- Solyc04g025160
